Alanine, aspartate and glutamate metabolism - Silicimonas algicola
KEGG pathway salo00250
Organism: Silicimonas algicola (Prokaryotes > Bacteria > Alphaproteobacteria > Silicimonas)
Derived from the reference map by orthology, which does not show that the pathway is active here.
Class: Metabolism > Amino acid metabolism

[Reactions]
Succinate semialdehyde => Succinate. Succinate semialdehyde + NAD+ + H2O <=> Succinate + NADH + H+ (R00713, EC 1.2.1.16). Catalysed by succinate-semialdehyde dehydrogenase / glutarate-semialdehyde dehydrogenase: EF888_09190.
Succinate semialdehyde => Succinate. Succinate semialdehyde + NADP+ + H2O <=> Succinate + NADPH + H+ (R00714, EC 1.2.1.16, 1.2.1.79). Catalysed by succinate-semialdehyde dehydrogenase / glutarate-semialdehyde dehydrogenase: EF888_09190.
L-Glutamate <=> Ammonia + 2-Oxoglutarate. L-Glutamate + NAD+ + H2O <=> 2-Oxoglutarate + Ammonia + NADH + H+ (R00243, EC 1.4.1.3). Catalysed by glutamate dehydrogenase (NAD(P)+): EF888_06290.
L-Glutamate <=> Ammonia + 2-Oxoglutarate. L-Glutamate + NADP+ + H2O <=> 2-Oxoglutarate + Ammonia + NADPH + H+ (R00248, EC 1.4.1.13, 1.4.1.3, 1.4.1.4). Catalysed by glutamate dehydrogenase (NAD(P)+): EF888_06290; glutamate dehydrogenase (NADP+): EF888_16905; glutamate synthase (NADPH) large chain: EF888_20775; glutamate synthase (NADPH) small chain: EF888_20790.
L-Glutamine + 2-Oxoglutarate => L-Glutamate. 2 L-Glutamate + NADP+ <=> L-Glutamine + 2-Oxoglutarate + NADPH + H+ (R00114, EC 1.4.1.13). Catalysed by glutamate synthase (NADPH) large chain: EF888_20775; glutamate synthase (NADPH) small chain: EF888_20790.
L-Glutamate => L-Glutamine. ATP + L-Glutamate + Ammonia <=> ADP + Orthophosphate + L-Glutamine (R00253, EC 6.3.1.2). Catalysed by glutamine synthetase: EF888_00300, EF888_01005, glnA (EF888_01830), EF888_09345.
L-Glutamine => Ammonia + L-Glutamate. L-Glutamine + H2O <=> L-Glutamate + Ammonia (R00256, EC 3.5.1.2, 6.3.5.5). Catalysed by carbamoyl-phosphate synthase large subunit: EF888_16190; carbamoyl-phosphate synthase small subunit: EF888_09590; phosphoribosylformylglycinamidine synthase subunit PurQ / glutaminase: purQ (EF888_03550).
L-Glutamine => Carbamoyl phosphate. 2 ATP + L-Glutamine + HCO3- + H2O <=> 2 ADP + Orthophosphate + L-Glutamate + Carbamoyl phosphate (R00575, EC 6.3.5.5). Catalysed by carbamoyl-phosphate synthase large subunit: EF888_16190; carbamoyl-phosphate synthase small subunit: EF888_09590.
L-Glutamine => D-Glucosamine 6-phosphate. L-Glutamine + D-Fructose 6-phosphate <=> L-Glutamate + D-Glucosamine 6-phosphate (R00768, EC 2.6.1.16). Catalysed by glutamine---fructose-6-phosphate transaminase (isomerizing): glmS (EF888_13580).
L-Glutamine => 5-Phosphoribosylamine. 5-Phosphoribosylamine + Diphosphate + L-Glutamate <=> L-Glutamine + 5-Phospho-alpha-D-ribose 1-diphosphate + H2O (R01072, EC 2.4.2.14). Catalysed by amidophosphoribosyltransferase: EF888_16255.
(S)-1-Pyrroline-5-carboxylate <=> L-Glutamate. (S)-1-Pyrroline-5-carboxylate + NAD+ + 2 H2O <=> L-Glutamate + NADH + H+ (R00707, EC 1.2.1.88). Catalysed by RHH-type transcriptional regulator, proline utilization regulon repressor / proline dehydrogenase / delta 1-pyrroline-5-carboxylate dehydrogenase: putA (EF888_07550).
(S)-1-Pyrroline-5-carboxylate <=> L-Glutamate. (S)-1-Pyrroline-5-carboxylate + NADP+ + 2 H2O <=> L-Glutamate + NADPH + H+ (R00708, EC 1.2.1.88). Catalysed by RHH-type transcriptional regulator, proline utilization regulon repressor / proline dehydrogenase / delta 1-pyrroline-5-carboxylate dehydrogenase: putA.
Pyruvate => L-Alanine. L-Alanine + NAD+ + H2O <=> Pyruvate + Ammonia + NADH + H+ (R00396, EC 1.4.1.1). Catalysed by alanine dehydrogenase: ald (EF888_18855).
L-Alanine => Pyruvate. L-Alanine + Glyoxylate <=> Pyruvate + Glycine (R00369, EC 2.6.1.44). Catalysed by alanine-glyoxylate transaminase / serine-glyoxylate transaminase / serine-pyruvate transaminase: EF888_06785, EF888_14075.
L-Aspartate <=> Oxaloacetate. L-Aspartate + 2-Oxoglutarate <=> Oxaloacetate + L-Glutamate (R00355, EC 2.6.1.1). Catalysed by aspartate aminotransferase: EF888_03205; aspartate aminotransferase: EF888_17425.
L-Aspartate => Oxaloacetate. L-Aspartate + H2O + Oxygen <=> Oxaloacetate + Ammonia + Hydrogen peroxide (R00357, EC 1.4.3.16). Catalysed by L-aspartate oxidase: EF888_12940.
L-Aspartate <=> L-Asparagine. ATP + L-Aspartate + L-Glutamine + H2O <=> AMP + Diphosphate + L-Asparagine + L-Glutamate (R00578, EC 6.3.5.4). Catalysed by asparagine synthase (glutamine-hydrolysing): EF888_05795, asnB (EF888_06160).
L-Aspartate => N6-(1,2-Dicarboxyethyl)-AMP. GTP + IMP + L-Aspartate <=> GDP + Orthophosphate + N6-(1,2-Dicarboxyethyl)-AMP (R01135, EC 6.3.4.4). Catalysed by adenylosuccinate synthase: EF888_06950.
N6-(1,2-Dicarboxyethyl)-AMP => Fumarate. N6-(1,2-Dicarboxyethyl)-AMP <=> Fumarate + AMP (R01083, EC 4.3.2.2). Catalysed by adenylosuccinate lyase: EF888_11830.
L-Aspartate => N-Carbamoyl-L-aspartate. Carbamoyl phosphate + L-Aspartate <=> Orthophosphate + N-Carbamoyl-L-aspartate (R01397, EC 2.1.3.2). Catalysed by aspartate carbamoyltransferase catalytic subunit: EF888_20535.
L-Aspartate => N-(L-Arginino)succinate. ATP + L-Citrulline + L-Aspartate <=> AMP + Diphosphate + N-(L-Arginino)succinate (R01954, EC 6.3.4.5). Catalysed by argininosuccinate synthase: EF888_21165.
N-(L-Arginino)succinate => Fumarate. N-(L-Arginino)succinate <=> Fumarate + L-Arginine (R01086, EC 4.3.2.1). Catalysed by argininosuccinate lyase: argH (EF888_19035).
